Organism: Aspergillus chevalieri. Proteins placed by automatic annotation (unreviewed entries).

Member: very-long-chain (3R)-3-hydroxyacyl-CoA dehydratase (EC 4.2.1.134). Genes: ACHE_10748A (A0A7R7ZJJ1), ACHE_20933S (A0A7R7ZLD0)
  a very-long-chain (3R)-3-hydroxyacyl-CoA = a very-long-chain (2E)-enoyl-CoA + H2O [RHEA:45812]
Member: very-long-chain 3-oxoacyl-CoA reductase (EC 1.1.1.330). Genes: ACHE_40904S (A0A7R7ZMY2)
  a very-long-chain (3R)-3-hydroxyacyl-CoA + NADP(+) = a very-long-chain 3-oxoacyl-CoA + NADPH + H(+) [RHEA:48680]

Pathway: fatty acid biosynthesis (lipid metabolism) in Aspergillus chevalieri.
